Steroid degradation - Fretibacter rubidus
KEGG pathway frb00984
Organism: Fretibacter rubidus (Prokaryotes > Bacteria > Alphaproteobacteria > Fretibacter)
The steps and any description are KEGG's general ones. This genome's genes are matched to them by orthology.
Only part of this genome's gene assignments is listed here.
Class: Metabolism > Xenobiotics biodegradation and metabolism

[Reactions]
- 3-[(3aS,4S,5R,7aS)-5-Hydroxy-7a-methyl-1-oxooctahydro-1H-inden-4-yl]-3-oxopropanoyl-CoA => Acetyl-CoA + (3aS,4S,5R,7aS)-5-Hydroxy-7a-methyl-1-oxooctahydro-1H-indene-4-carboxyl-CoA. 3-[(3aS,4S,5R,7aS)-5-Hydroxy-7a-methyl-1-oxooctahydro-1H-inden-4-yl]-3-oxopropanoyl-CoA + CoA <=> (3aS,4S,5R,7aS)-5-Hydroxy-7a-methyl-1-oxooctahydro-1H-indene-4-carboxyl-CoA + Acetyl-CoA (R13479, EC 2.3.1.16). Catalysed by acetyl-CoA acyltransferase: AB6B37_08130.
- 9-Carboxy-6-methyl-3,7-dioxononanoyl-CoA => Acetyl-CoA + 7-Carboxy-4-methyl-5-oxoheptanoyl-CoA. 9-Carboxy-6-methyl-3,7-dioxononanoyl-CoA + CoA <=> 7-Carboxy-4-methyl-5-oxoheptanoyl-CoA + Acetyl-CoA (R13483, EC 2.3.1.16). Catalysed by acetyl-CoA acyltransferase: AB6B37_08130.
- 3,24-Dioxocholest-4-en-26-oyl-CoA => Propanoyl-CoA + 3-Oxochol-4-en-24-oyl-CoA. 3,24-Dioxocholest-4-en-26-oyl-CoA + CoA <=> 3-Oxochol-4-en-24-oyl-CoA + Propanoyl-CoA (R13467, EC 2.3.1.16). Catalysed by acetyl-CoA acyltransferase: AB6B37_08130.
- 3,22-Dioxochol-4-en-24-oyl-CoA => Acetyl-CoA + 3-Oxopregnene-20-carboxyl-CoA. 3,22-Dioxochol-4-en-24-oyl-CoA + CoA <=> 3-Oxopregnene-20-carboxyl-CoA + Acetyl-CoA (R13471, EC 2.3.1.16). Catalysed by acetyl-CoA acyltransferase: AB6B37_08130.
